One subsystem of AGORA2 Parabacteroides johnsonii CL02T12C29, a genome-scale metabolic model of Parabacteroides johnsonii CL02T12C29, version 2.01: 20 reactions and 26 genes.
Reactions are grouped by the subsystem they have in other AGORA2 strains.

- S-Adenosyl-L-homocysteine + H2O <-> Adenosine + L-homocysteine in the cytoplasm. Adenosylhomocysteinase (EC 3.3.1.1), encoded by HMPREF1077_RS07030 or WP_008147078.1.
- O-Acetyl-L-homoserine + Reduced thioredoxin + thiosulfate(2-) <-> Acetate + H+ + L-homocysteine + Sulfite + Oxidized thioredoxin in the cytoplasm. O-Acetyl-L-homoserine acetate-lyase (EC 2.5.1.49), encoded by HMPREF1077_RS02055 or HMPREF1077_RS07230.
- O-Acetyl-L-serine + Reduced thioredoxin + thiosulfate(2-) <-> Acetate + L-cysteine + H+ + Sulfite + Oxidized thioredoxin in the cytoplasm. cysteine synthase (Thiosulfate) (EC 2.5.1.47), encoded by HMPREF1077_RS15850.
- L-cysteine + H2O -> Hydrogen sulfide + Ammonium + Pyruvate in the cytoplasm. Cysteine Desulfhydrase (EC 4.4.1.1), encoded by WP_008156916.1 or WP_008157879.1 or HMPREF1077_RS15075 or HMPREF1077_RS11435.
- O-Acetyl-L-homoserine + Hydrogen sulfide -> Acetate + H+ + L-homocysteine in the cytoplasm. O-acetylhomoserine (thiol)-lyase (EC 2.5.1.49), encoded by 999419.3.1469.peg or 999419.3.405.peg.
- L-homocysteine + L-serine -> L-cystathionine + H2O in the cytoplasm. Cystathionine Beta-Synthase (EC 4.2.1.22), encoded by 999419.3.3256_5.peg.
- L-cystathionine + H2O -> 2-Oxobutanoate + L-cysteine + Ammonium in the cytoplasm. Cystathionine G-Lyase (EC 4.4.1.1), no gene assigned.
- L-cystathionine + H2O -> L-homocysteine + Ammonium + Pyruvate in the cytoplasm. cystathionine b-lyase (EC 4.4.1.8), encoded by 999419.3.3097_18.peg.
- 5-Methyltetrahydrofolate + L-homocysteine -> H+ + L-methionine + 5,6,7,8-Tetrahydrofolate in the cytoplasm. Methionine Synthase (EC 2.1.1.13), encoded by 999419.3.902.peg.
- ATP + H2O + L-methionine -> S-Adenosyl-L-methionine + phosphate + Diphosphate in the cytoplasm. Methionine Adenosyltransferase (EC 2.5.1.6), encoded by HMPREF1077_RS11025.
- 3 S-Adenosyl-L-methionine <-> 3 5-Methylthioadenosine + 4 H+ + Nicotianamine in the cytoplasm. S-adenosyl-L-methionine:S-adenosyl-L-methionine 3-amino-3-carboxypropyltransferase, encoded by HMPREF1077_RS15850.
- L-Methionine Sulfoxide + Reduced thioredoxin <-> H2O + L-methionine + Oxidized thioredoxin in the cytoplasm. L-methionine-S-oxide reductase, reversible (EC 1.8.4.13, 1.8.4.14), encoded by HMPREF1077_RS06710.
- 3-Sulfolactate <-> H+ + Pyruvate + Sulfite in the cytoplasm. 3-sulfolactate bisulfite-lyase, encoded by HMPREF1077_RS02085 or WP_008154409.1.
- 3-mercaptopyruvate + Sulfite -> Pyruvate + thiosulfate(2-) in the cytoplasm. 3-Mercaptopyruvate:Cyanide Sulfurtransferase (EC 2.8.1.2), encoded by HMPREF1077_RS04745.
- O-Acetyl-L-serine + Hydrogen sulfide -> Acetate + L-cysteine + H+ in the cytoplasm. cysteine synthase (EC 2.5.1.47), encoded by 999419.3.3256_5.peg.
- Hydrogen sulfide + O-Succinyl-L-homoserine -> H+ + L-homocysteine + Succinate in the cytoplasm. O-succinylhomoserine lyase (H2S), irreversible (EC 4.2.99.9), encoded by HMPREF1077_RS02055 or HMPREF1077_RS07230.
- L-homoserine + Succinyl-CoA -> CoA + O-Succinyl-L-homoserine in the cytoplasm. homoserine O-succinyltransferase (EC 2.3.1.46), encoded by 999419.3.1146.peg.
- hydrogen cyanide + 3-mercaptopyruvate -> H+ + Pyruvate + thiocyanate in the cytoplasm. 3-Mercaptopyruvate Sulfurtransferase (EC 2.8.1.2), encoded by HMPREF1077_RS04745.
- Acetyl-CoA + L-serine -> O-Acetyl-L-serine + CoA in the cytoplasm. Serine acetyltransferase (EC 2.3.1.30), encoded by 999419.3.1180_4.peg or 999419.3.1295_4.peg or 999419.3.1589_1.peg or 999419.3.2345_3.peg or 999419.3.2987_1.peg.
- L-serine -> Ammonium + Pyruvate in the cytoplasm. L-Serine Ammonia-Lyase Ec:4.3.1.17, encoded by HMPREF1077_RS15650 and HMPREF1077_RS15650.

Subsystem: Methionine and cysteine metabolism